Pathway: Propanoate metabolism - Pseudocoprococcus catus
KEGG pathway cct00640
Organism: Pseudocoprococcus catus (Prokaryotes > Bacteria > Clostridia > Pseudocoprococcus)
The steps and any description are KEGG's general ones. This genome's genes are matched to them by orthology.
Class: Metabolism > Carbohydrate metabolism

Reactions
- (S)-Methylmalonyl-CoA <=> (R)-Methylmalonyl-CoA. (R)-Methylmalonyl-CoA <=> (S)-Methylmalonyl-CoA (R02765, EC 5.1.99.1). Catalysed by methylmalonyl-CoA/ethylmalonyl-CoA epimerase: CC1_11620.
- Oxaloacetate + Propanoyl-CoA <=> 2-Methylcitrate. 2-Methylcitrate + CoA <=> Propanoyl-CoA + Oxaloacetate + H2O (R00931, EC 2.3.3.5). Catalysed by 2-methylcitrate synthase: CC1_10410.
- Propanoyl phosphate <=> Propanoyl-CoA. Propanoyl-CoA + Orthophosphate <=> Propanoyl phosphate + CoA (R00921, EC 2.3.1.8). Catalysed by phosphate acetyltransferase: CC1_33100.
- Propanoate <=> Propanoyl-CoA. Acetyl-CoA + Propanoate <=> Acetate + Propanoyl-CoA (R00928, EC 2.8.3.1). Catalysed by propionate CoA-transferase: CC1_11610, CC1_15840, CC1_24700.
- Propanoate <=> Propanoyl phosphate. ATP + Propanoate <=> ADP + Propanoyl phosphate (R01353, EC 2.7.2.1). Catalysed by acetate kinase: CC1_10270.
- Acetyl-CoA => Malonyl-CoA. ATP + Acetyl-CoA + HCO3- <=> ADP + Orthophosphate + Malonyl-CoA (R00742, EC 6.4.1.2). Catalysed by acetyl-CoA carboxylase, biotin carboxylase subunit: CC1_24270; acetyl-CoA carboxylase biotin carboxyl carrier protein: CC1_24290.
- 2-Hydroxybutanoic acid <=> 2-Oxobutanoate. 2-Hydroxybutanoic acid + NAD+ <=> 2-Oxobutanoate + NADH + H+ (R01000, EC 1.1.1.27). Catalysed by L-lactate dehydrogenase: CC1_13410.
- Glycerone phosphate => Methylglyoxal. Glycerone phosphate <=> Methylglyoxal + Orthophosphate (R01016, EC 4.2.3.3). Catalysed by methylglyoxal synthase: CC1_18110.
- (S)-Lactate <=> Lactoyl-CoA. Lactoyl-CoA + Propanoate <=> (S)-Lactate + Propanoyl-CoA (R01449, EC 2.8.3.1). Catalysed by propionate CoA-transferase: CC1_11610, CC1_15840, CC1_24700.
- Lactoyl-CoA <=> Propenoyl-CoA. Lactoyl-CoA <=> Propenoyl-CoA + H2O (R02963, EC 4.2.1.54). Catalysed by lactoyl-CoA dehydratase subunit alpha: CC1_11640; lactoyl-CoA dehydratase subunit beta: CC1_11650.
